L-lysine degradation via saccharopine pathway in Agarivorans albus MKT 106

Class: Amino-acid degradation. Proteins placed by automatic annotation (unreviewed entries).

Sub-pathway: glutaryl-CoA from L-lysine
Step 6 of 6: dihydrolipoyllysine-residue succinyltransferase (EC 2.3.1.61). Genes: AALB_3931 (R9PUA9)
  N(6)-[(R)-dihydrolipoyl]-L-lysyl-[protein] + succinyl-CoA = N(6)-[(R)-S(8)-succinyldihydrolipoyl]-L-lysyl-[protein] + CoA [RHEA:15213]
